One subsystem of AGORA2 Dialister pneumosintes F0677, a genome-scale metabolic model of Dialister pneumosintes F0677, version 2.01: 3 reactions and 3 genes.

1. glutamate racemase, EC 5.1.1.3
   D-Glutamate <-> L-glutamate  (cytosol)
   Genes: BCB69_RS04440
   MetaNetX MNXR31606

2. Glutamine Synthetase, EC 6.3.1.2
   ATP + L-glutamate + Ammonium -> ADP + L-glutamine + proton + hydrogenphosphate  (cytosol)
   Genes: BCB69_RS03655
   Rhea 16172; KEGG R00253; MetaNetX MNXR100024

3. glutaminase, EC 1.4.1.13, 1.4.7.1, 3.5.1.2, 3.5.1.38, 4.3.3.6, 6.3.4.2, 6.3.5.2, 6.3.5.4, 6.3.5.5
   L-glutamine + Water -> L-glutamate + Ammonium  (cytosol)
   Genes: BCB69_RS01375
   Rhea 15892; KEGG R00256; MetaNetX MNXR100030

Genes: BCB69_RS03655, BCB69_RS01375, BCB69_RS04440

Subsystem: Glutamate metabolism